Riemerella anatipestifer Riemerella anatipestifer JW1_PJA1
==========================================================

Carbohydrate-active enzymes of this genome, by CAZy family (locus or protein name [GenBank protein]).
Taxonomy ID: 34085
Lineage: cellular organisms; Bacteria; Pseudomonadati; FCB group; Bacteroidota/Chlorobiota group; Bacteroidota; Flavobacteriia; Flavobacteriales; Weeksellaceae; Riemerella
Glycoside Hydrolases (GH) in 6 proteins; GlycosylTransferases (GT) in 37 proteins; Carbohydrate Esterases (CE) in 2 proteins; Carbohydrate-Binding Modules (CBM) in 2 proteins

GH3 (1): ACK6EC_07535 [XMG29220.1]
GH25 (1): ACK6EC_04145 [XMG29014.1]
GH73+CBM50+CBM50 (1): ACK6EC_08915 [XMG27950.1]
GH97 (1): ACK6EC_00120 [XMG28258.1]
GH171 (1): ACK6EC_08235 [XMG29226.1]
GHnc (1): ACK6EC_03090 [XMG28806.1]
GT2 (14): ACK6EC_04450 [XMG29067.1]; ACK6EC_01450 [XMG28506.1]; ACK6EC_04930 [XMG29160.1]; ACK6EC_03535 [XMG28893.1]; ACK6EC_06100 [XMG27422.1]; ACK6EC_03865 [XMG28958.1]; ACK6EC_00980 [XMG28416.1]; ACK6EC_07440 [XMG27680.1]; ACK6EC_01655 [XMG28546.1]; ACK6EC_00940 [XMG28408.1]; ACK6EC_07475 [XMG27687.1]; ACK6EC_07465 [XMG27685.1]; ACK6EC_00695 [XMG28363.1]; ACK6EC_06340 [XMG27469.1]
GT4 (10): ACK6EC_03850 [XMG28955.1]; ACK6EC_06070 (fragment) [XMG27416.1]; ACK6EC_00480 [XMG28323.1]; ACK6EC_03845 [XMG28954.1]; ACK6EC_07540 (BshA) [XMG27699.1]; ACK6EC_05140 [XMG29200.1]; ACK6EC_03835 [XMG28952.1]; ACK6EC_04455 [XMG29068.1]; ACK6EC_04435 [XMG29065.1]; ACK6EC_00705 [XMG28365.1]
GT5 (1): ACK6EC_08515 (fragment) [XMG27875.1]
GT19 (1): ACK6EC_03755 (LpxB) [XMG28936.1]
GT28 (1): ACK6EC_05380 (MurG) [XMG27289.1]
GT30 (1): ACK6EC_07030 [XMG27600.1]
GT32 (1): ACK6EC_07455 [XMG27683.1]
GT51 (2): ACK6EC_06155 [XMG27433.1]; ACK6EC_00165 (MtgA) [XMG28265.1]
GT119 (2): ACK6EC_05385 [XMG27290.1]; ACK6EC_07005 (RodA) [XMG27595.1]
GT122 (3): ACK6EC_03855 [XMG28956.1]; ACK6EC_03830 [XMG28951.1]; ACK6EC_06310 [XMG27463.1]
GTnc (1): ACK6EC_09145 [XMG27993.1]
CE11 (1): ACK6EC_03180 [XMG28824.1]
CE14 (1): ACK6EC_04885 (Bshb1) [XMG29151.1]
CBM50+CBM50+CBM50 (1): ACK6EC_06775 [XMG27549.1]